Glycerophospholipid metabolism in Arthrobacter nitrophenolicus

Class: Membrane lipid metabolism. Proteins placed by automatic annotation (unreviewed entries).

Member: glycerol-3-phosphate dehydrogenase [NAD(P)(+)] (EC 1.1.1.94); glycerol-3-phosphate dehydrogenase (NAD(+)) (EC 1.1.1.8). Genes: gpsA (G205_02733, L8TVX5)
  sn-glycerol 3-phosphate + NAD(+) = dihydroxyacetone phosphate + NADH + H(+) [RHEA:11092]
  sn-glycerol 3-phosphate + NADP(+) = dihydroxyacetone phosphate + NADPH + H(+) [RHEA:11096]
